Agrobacterium tumefaciens SJ003

Carbohydrate-active enzymes of this genome, by CAZy family (locus or protein name [GenBank protein]).
Taxonomy ID: 358
Lineage: cellular organisms; Bacteria; Pseudomonadati; Pseudomonadota; Alphaproteobacteria; Hyphomicrobiales; Rhizobiaceae; Rhizobium/Agrobacterium group; Agrobacterium; complex; Agrobacterium tumefaciens
Glycoside Hydrolases (GH) in 46 proteins; GlycosylTransferases (GT) in 51 proteins; Polysaccharide Lyases (PL) in 1 proteins; Carbohydrate Esterases (CE) in 3 proteins; Carbohydrate-Binding Modules (CBM) in 7 proteins

GH1
  FY140_08940 [UXT20832.1]
GH2
  FY140_21335 [UXT23223.1]
  FY140_16140 [UXT22270.1]
GH3
  FY140_16980 (NagZ) [UXT22419.1]
GH4
  FY140_00520 [UXT19279.1]
  FY140_00495 [UXT19274.1]
GH8
  FY140_01725 [UXT19512.1]
GH10
  FY140_20310 [UXT23031.1]
GH13
  FY140_05190 (AmyA) [UXT20154.1]
  FY140_11415 [UXT21392.1]
  FY140_19960 [UXT22967.1]
GH16
  FY140_05935 [UXT20284.1]
  FY140_03060 [UXT19768.1]
GH19
  FY140_13230 [UXT21727.1]
GH20
  FY140_21440 [UXT23244.1]
GH23
  FY140_19090 [UXT22809.1]
  FY140_09715 [UXT20978.1]
  FY140_19065 [UXT22805.1]
  FY140_13745 [UXT21820.1]
  FY140_06765 [UXT20431.1]
GH25
  FY140_23730 [UXT23672.1]
  FY140_19105 [UXT22812.1]
GH26
  FY140_01750 [UXT19517.1]
GH28
  FY140_01030 [UXT19376.1]
  FY140_09495 [UXT20936.1]
GH31
  FY140_01620 [UXT19491.1]
GH32
  FY140_13180 [UXT21720.1]
GH33
  FY140_04580 [UXT20043.1]
GH51
  FY140_09640 [UXT20963.1]
GH88
  FY140_04680 [UXT20060.1]
GH102
  FY140_22680 [UXT23479.1]
GH103
  FY140_20905 [UXT23146.1]
  FY140_19110 [UXT22813.1]
  FY140_23070 [UXT23550.1]
  FY140_04140 [UXT19960.1]
GH105
  FY140_09500 [UXT20937.1]
  FY140_01025 [UXT19375.1]
GH154
  FY140_04700 [UXT20064.1]
  FY140_09620 [UXT20959.1]
GHnc
  FY140_11305 [UXT21372.1]
  FY140_03000 [UXT19756.1]
  FY140_20695 [UXT23105.1]
GT1
  FY140_21420 [UXT23240.1]
  FY140_21410 [UXT23238.1]
GT2
  FY140_05920 [UXT20281.1]
  FY140_05915 [UXT20280.1]
  FY140_20320 [UXT23033.1]
  FY140_10835 [UXT21285.1]
  FY140_01760 [UXT19519.1]
  FY140_19570 [UXT22893.1]
  FY140_05960 [UXT20288.1]
  FY140_05465 [UXT20198.1]
  FY140_05925 [UXT20282.1]
  FY140_01735 (BcsA) [UXT19514.1]
  FY140_20315 [UXT23032.1]
  FY140_05950 [UXT20286.1]
GT4
  FY140_02980 [UXT19752.1]
  FY140_03035 [UXT19763.1]
  FY140_14770 [UXT22012.1]
  FY140_00815 [UXT19336.1]
  FY140_03030 [UXT19762.1]
  FY140_19970 [UXT22968.1]
  FY140_01550 [UXT19479.1]
  FY140_21415 [UXT23239.1]
  FY140_06975 [UXT20469.1]
  FY140_03040 [UXT19764.1]
  FY140_02995 [UXT19755.1]
  FY140_11735 [UXT21451.1]
  FY140_00830 [UXT19339.1]
  FY140_21375 [UXT23231.1]
  FY140_19400 [UXT22864.1]
GT5
  FY140_06030 (GlgA) [UXT20302.1]
GT19
  FY140_15490 (LpxB) [UXT22148.1]
GT21
  FY140_17595 [UXT23837.1]
GT25
  FY140_18835 [UXT22761.1]
GT26
  FY140_20330 [UXT23870.1]
GT28
  FY140_18990 (MurG) [UXT22791.1]
GT30
  FY140_11925 [UXT21489.1]
GT32
  FY140_12675 [UXT21623.1]
GT35
  FY140_06045 [UXT20305.1]
GT41
  FY140_05460 [UXT20197.1]
GT51
  FY140_03650 (PbpC) [UXT19870.1]
  FY140_23130 [UXT23561.1]
  FY140_22075 (MtgA) [UXT23881.1]
  FY140_15270 [UXT22106.1]
  FY140_13120 [UXT21708.1]
GT84+GH189+GH94
  FY140_22125 [UXT23374.1]
GT119
  FY140_18995 (FtsW) [UXT22792.1]
GT121
  FY140_10850 [UXT21288.1]
GT140
  FY140_00805 [UXT19334.1]
GTnc
  FY140_12055 [UXT21512.1]
  FY140_11380 (fragment) [UXT23770.1]
  FY140_05930 [UXT20283.1]
PL33
  FY140_04665 [UXT20057.1]
CE4
  FY140_20130 (PuuE) [UXT22998.1]
CE9
  FY140_21500 (NagA) [UXT23256.1]
CE11
  FY140_18945 [UXT22782.1]
CBM48+GH13
  FY140_06020 (GlgX) [UXT20300.1]
  FY140_06040 (GlgB) [UXT20304.1]
CBM50
  FY140_13950 [UXT21861.1]
  FY140_22815 (LysM) [UXT23506.1]
  FY140_04095 [UXT19953.1]
CBM50+CBM50
  FY140_16935 [UXT22411.1]
CBM66+CBM66
  FY140_08405 [UXT20732.1]